2-deoxy-D-ribose 1-phosphate degradation in Rubripirellula obstinata

Class: Carbohydrate degradation. Proteins placed by automatic annotation (unreviewed entries).

Sub-pathway: D-glyceraldehyde 3-phosphate and acetaldehyde from 2-deoxy-alpha-D-ribose 1-phosphate
Step 2 of 2: deoxyribose-phosphate aldolase (EC 4.1.2.4). Genes: deoC2 (LF1_23740, A0A5B1CF76)
  2-deoxy-D-ribose 5-phosphate = D-glyceraldehyde 3-phosphate + acetaldehyde [RHEA:12821]
